Organism: Aegilops tauschii
Source: MapMan bin assignment (PLAZA 5.0)

Genes assigned to this bin (7):
AET5Gv20887700, AET1Gv20964400, AET5Gv20988900, AET4Gv20814800, AET6Gv20397500, AET7Gv21180000, AET1Gv20841800

MapMan bin: Solute transport > primary active transport > P-type ATPase superfamily > P4 family > phospholipid flippase complex > regulatory component ALIS
Identifier: 24.1.2.4.1.2
Parent bin: Solute transport > primary active transport > P-type ATPase superfamily > P4 family > phospholipid flippase complex
